AGORA2 Gordonia terrae NBRC 100016: Exchange/demand reaction
Organism: Gordonia terrae NBRC 100016
170 reactions and 110 genes.
Reactions are grouped by the subsystem they have in other AGORA2 strains.

reaction | equation | compartment | EC | gene rule | PMID
DM_atp_c_: Demand for ATP, Cytosolic | ATP + Water => ADP + proton + hydrogenphosphate | cytoplasm | - | - | -
dreplication: DNA replication | => DNA replication | cytoplasm | - | g.241256.CDS.2407 and g.241256.CDS.2431 and (g.241256.CDS.1316 or g.241256.CDS.1780) and unknown gene and (g.241256.CDS.1571 or g.241256.CDS.142) and g.241256.CDS.1718 and unknown genes and g.241256.CDS.2193 and unknown gene and g.241256.CDS.2831 and g.241256.CDS.573 and g.241256.CDS.2912 and g.241256.CDS.1747 and g.241256.CDS.2173 and g.241256.CDS.2272 and g.241256.CDS.1040 and unknown gene and g.241256.CDS.3340 and (g.241256.CDS.2667 or g.241256.CDS.1635) and g.241256.CDS.3203 and g.241256.CDS.844 | -
pbiosynthesis: Protein biosynthesis | => Protein biosynthesis | cytoplasm | - | g.241256.CDS.1604 and g.241256.CDS.1421 and g.241256.CDS.201 and g.241256.CDS.3816 and (g.241256.CDS.1531 or g.241256.CDS.2221) and (g.241256.CDS.3963 or g.241256.CDS.2813 or g.241256.CDS.1178 or g.241256.CDS.2518) and g.241256.CDS.1211 and g.241256.CDS.761 and g.241256.CDS.1263 and g.241256.CDS.3969 and g.241256.CDS.1419 and unknown gene and g.241256.CDS.767 and g.241256.CDS.3567 and g.241256.CDS.3227 and g.241256.CDS.4206 and g.241256.CDS.869 and unknown gene and g.241256.CDS.1007 and g.241256.CDS.323 and g.241256.CDS.1638 and (g.241256.CDS.4001 or g.241256.CDS.2115) and g.241256.CDS.3057 and g.241256.CDS.298 and g.241256.CDS.752 and g.241256.CDS.532 and g.241256.CDS.248 and (g.241256.CDS.1440 or g.241256.CDS.2336) and g.241256.CDS.1264 and g.241256.CDS.1470 and g.241256.CDS.839 and g.241256.CDS.4262 and g.241256.CDS.1448 and g.241256.CDS.443 and g.241256.CDS.4507 and g.241256.CDS.1450 and g.241256.CDS.2067 and g.241256.CDS.348 and g.241256.CDS.3788 and (g.241256.CDS.2786 or g.241256.CDS.3839) and (g.241256.CDS.3109 or g.241256.CDS.3552) and g.241256.CDS.1096 and g.241256.CDS.4650 and g.241256.CDS.1923 and g.241256.CDS.1606 and g.241256.CDS.1418 and g.241256.CDS.1656 and g.241256.CDS.764 and g.241256.CDS.4311 and g.241256.CDS.1759 and unknown gene and g.241256.CDS.4798 and g.241256.CDS.3711 and unknown gene and g.241256.CDS.3071 and g.241256.CDS.1042 and g.241256.CDS.1739 and g.241256.CDS.3328 and g.241256.CDS.3205 and g.241256.CDS.3425 and g.241256.CDS.4868 and g.241256.CDS.988 and g.241256.CDS.3034 and g.241256.CDS.313 and g.241256.CDS.3666 and g.241256.CDS.2502 and g.241256.CDS.855 and g.241256.CDS.1292 and g.241256.CDS.342 and g.241256.CDS.1589 and g.241256.CDS.3452 and g.241256.CDS.3320 and g.241256.CDS.993 and unknown gene and g.241256.CDS.1357 and g.241256.CDS.1957 and (g.241256.CDS.1769 or g.241256.CDS.1961) | -
rtranscription: RNA transcription | => RNA transcription | cytoplasm | - | g.241256.CDS.4175 and g.241256.CDS.4299 and g.241256.CDS.250 and unknown gene and g.241256.CDS.3705 and unknown genes and g.241256.CDS.119 and g.241256.CDS.2019 and g.241256.CDS.2644 and g.241256.CDS.97 and g.241256.CDS.641 and unknown gene | -
Boundary reactions, cytoplasm, leaves the system: 5-Methylthio-D-ribose; S-Adenosyl-4-methylthio-2-oxobutanoate; Biotin; 5-Deoxyadenosine; L-homocysteine; KDO(2)-lipid IV(A) with laurate; teichuronic acid (GlcA + GalNac, 45 repeating unit); [ThiS protein].
Boundary reactions, cytoplasm, both ways: 4,5-dihydroxy-2,3-pentanedione; Produced biomass; Peptidoglycan polymer (n-1 subunits); Sulfur; Thiocarboxy-[ThiS protein].
Boundary reactions, extracellular, both ways: (S)-propane-1,2-diol; meso-2,6-Diaminoheptanedioate; 2-Demethylmenaquinone 8; (3,4-dihydroxyphenyl)acetate; L-dopa; 3-Dehydrochenodeoxycholate; 3-Dehydrocholate; 3-Hydroxyphenylacetate; 3-methyl-2-oxopentanoate; 4-Aminobenzoate; (4-hydroxyphenyl)acetaldehyde; 4-hydroxyphenylacetate; 5-Fluorouracil; 5-hydroxy-L-tryptophan; chenodeoxycholate; L-cysteate(1-); Acetate; Acetaldehyde; N-acetyl-D-glucosamine; D-alanine; L-alanine; L-alanyl-L-aspartate; L-alanyl-L-glutamine; L-alanyl-L-glutamate; L-alanylglycine; L-alanyl-L-histidine; L-alanyl-L-leucine; L-alanyl-L-threonine; Allantoin; Arbutin; L-arginine; arsenite; arsenate; Biotin; Butyrate; butanesulfonate; benzoate; Benzamide; calcium(2+); Cadmium; L-cysteinylglycine; Choline; Cholate; Citrate; Chloride; Carbon dioxide; Co2+; cytosine; Cu2+; Gemcitabine; 2,2-Difluorodeoxyuridine; Dopamine; 2-deoxy-D-ribose; Ethanolamine; ethanesulfonate; Ethanol; 5-Fluorocytosine; Fe3+; D-Fructose; galactitol; D-Glucosamine; glycolaldehyde; D-glucose; D-gluconate; Glycine; Glycyl-L-asparagine; Glycyl-L-aspartate; glycine betaine; Glycerol; Glycerol 3-phosphate; Gly-Cys; Glycyl-L-glutamine; Glycyl-L-glutamate; Glycylleucine; Glycyl-L-methionine; Glycylphenylalanine; Glycylproline; Glycyl-L-tyrosine; Guanine; proton; Water; hexanesulfonate; Hg2+; Hypoxanthine; L-isoleucine; Chicory inulin; Isethionic acid; potassium; D-lactate; L-lactate; L-leucine; L-lysine; L-malate; Maltose; Maltohexaose; maltotriose; D-Mannose; D-Methionine; L-methionine; L-methionyl-L-alanine; L-Methionine Sulfoxide; magnesium; Mn2+; D-Mannitol; 3-(n-Morpholino)Propanesulfonic Acid; Menaquinone 8; methanesulfonate; Sodium; Nicotinate; Ammonium; Nitrite; Nitrate; O2; octadecanoate (n-C18:0); Ornithine; oxalate(2-); Lead; L-phenylalanine; Protoheme; hydrogenphosphate; Pimelate; Propionate; Diphosphate; L-proline; Putrescine; Pyridoxamine; Pyridoxal; Pyridoxine; Pyruvate; Ubiquinone-8; D-ribose; L-Rhamnose; Salicin; D-glucitol; D-serine; L-serine; Siroheme; sulfate; Spermidine; Serotonin; Succinate; Sucrose; sulfoacetate; Taurine; Thiamin; Trehalose; Tryptamine; thiosulfate(2-); L-tyrosine; uracil.
Boundary reactions, extracellular, both ways: L-valine; Xanthine; Zinc.